Znf2
Organism: Mus musculus (translated from human by orthology)
Evidence: text mining, prediction, high-throughput screens or automatic expansion of pathway diagrams; not curated as such by hand
Identifier: Q8BIQ3
Protein name: Zinc finger protein 2

Text-mined or predicted regulation:
1. Hif1a (Hypoxia-inducible factor 1-alpha) regulates transcription of Znf2 [HTRIdb, PAZAR, DoRothEA confidence D; PMID 19828020]
2. Transcription factors without a cited paper, each regulates transcription of Znf2: Cebpa, Ctcf, Ets1, Hnf4a, Znf263 [PAZAR, DoRothEA confidence D]